RNA polymerase - Methanolobus zinderi
KEGG pathway mzi03020
Organism: Methanolobus zinderi (Prokaryotes > Archaea > Methanobacteriota > Methanolobus)
The steps and any description are KEGG's general ones. This genome's genes are matched to them by orthology.
Only part of this genome's gene assignments is listed here.
Class: Genetic Information Processing > Transcription

Genes
  HWN40_03445: DNA-directed RNA polymerase subunit A' [K03041; EC 2.7.7.6]
  rpoA2 (HWN40_03440): DNA-directed RNA polymerase subunit A'' [K03042; EC 2.7.7.6]
  rpoB (HWN40_03450): DNA-directed RNA polymerase subunit B [K03044; EC 2.7.7.6]
  HWN40_03455: DNA-directed RNA polymerase subunit B'' [K03045; EC 2.7.7.6]
  HWN40_03020: DNA-directed RNA polymerase subunit D [K03047; EC 2.7.7.6]
  HWN40_03680: DNA-directed RNA polymerase [K03049; EC 2.7.7.6]
  HWN40_08780: RNA polymerase Rpb4 family protein [K03051; EC 2.7.7.6]
  HWN40_03460: DNA-directed RNA polymerase subunit H [K03053; EC 2.7.7.6]
  HWN40_04250: DNA-directed RNA polymerase subunit K [K03055; EC 2.7.7.6]
  HWN40_11630: DNA-directed RNA polymerase subunit L [K03056; EC 2.7.7.6]
  HWN40_04260: DNA-directed RNA polymerase subunit N [K03058; EC 2.7.7.6]
  HWN40_09045: DNA-directed RNA polymerase subunit P [K03059; EC 2.7.7.6]
